Organism: Platysternon megacephalum. Proteins placed by automatic annotation (unreviewed entries).

Member: hyaluronan synthase (EC 2.4.1.212). Genes: DR999_PMT04215 (A0A4D9EM19)
  [hyaluronan](n) + UDP-N-acetyl-alpha-D-glucosamine = N-acetyl-beta-D-glucosaminyl-(1->4)-[hyaluronan](n) + UDP + H(+) [RHEA:20465]
  N-acetyl-beta-D-glucosaminyl-(1->4)-[hyaluronan](n) + UDP-alpha-D-glucuronate = [hyaluronan](n+1) + UDP + H(+) [RHEA:12528]

Pathway: hyaluronan biosynthesis (glycan biosynthesis) in Platysternon megacephalum.
